# Vesicle trafficking > endocytic trafficking > ESCRT-mediated sorting > ESCRT-I complex

Organism: Micromonas commoda
Source: MapMan bin assignment (PLAZA 5.0)

Vesicle trafficking > endocytic trafficking > ESCRT-mediated sorting > ESCRT-I complex > component VPS23 (1):
MCO09G289

Vesicle trafficking > endocytic trafficking > ESCRT-mediated sorting > ESCRT-I complex > component VPS28 (1):
- MCO01G694

Vesicle trafficking > endocytic trafficking > ESCRT-mediated sorting > ESCRT-I complex > component VPS37 (1):
MCO15G178

Identifier: 22.4.1.1
Parent bin: Vesicle trafficking > endocytic trafficking > ESCRT-mediated sorting
Child terms with annotated genes: Vesicle trafficking > endocytic trafficking > ESCRT-mediated sorting > ESCRT-I complex > component VPS23 (1); Vesicle trafficking > endocytic trafficking > ESCRT-mediated sorting > ESCRT-I complex > component VPS28 (1); Vesicle trafficking > endocytic trafficking > ESCRT-mediated sorting > ESCRT-I complex > component VPS37 (1)
